Glycerolipid metabolism in Streptococcus oriscaviae
Subsystem of 2781599.3 (emmamglass/ProbioticsAndWomensHealth), a genome-scale metabolic model of Streptococcus oriscaviae. It holds 6 reactions and 10 genes.
The model file names no subsystems; reactions are grouped by the subsystem or pathway that their identifiers have in BiGG, VMH, KEGG or MetaCyc, so a group may be only a fragment of its pathway.
Identifiers like ssk:SSUD12_0686 are KEGG genes, often of other species, which seem to stand in for this genome's matching genes.

- Phosphatidylglycerol + Diglucosyl-diacylglycerol <=> Glycerophosphoglycoglycerolipid + 1,2-Diacyl-sn-glycerol in the cytosol. Phosphatidylglycerol:Membrane-Derived-Oligosaccharide-D-Glucose Glycerophosphotransferase (EC 2.7.8.20), encoded by ssk:SSUD12_0686 or cce:Ccel_3207 or orn:DV701_17895.
- ATP + 1,2-Diacyl-sn-glycerol <=> 1,2-diacyl-sn-glycerol 3-phosphate + ADP + H+ in the cytosol. ATP:1,2-diacylglycerol 3-phosphotransferase (EC 2.7.1.107), encoded by ssb:SSUBM407_0765.
- UDP-glucose + 1,2-Diacyl-sn-glycerol <=> Glcbeta1->3acyl2Gro + UDP in the cytosol. UDPglucose:1,2-diacylglycerol 3-D-glucosyltransferase (EC 2.4.1.157, 2.4.1.336), encoded by pma:Pro_1819.
- 2,3-Di-O-acyl-1-O-(6-O-alpha-D-galactosyl-beta-D-galactosyl)-D- glycerol + H2O <=> MGDG + alpha-D-Galactose in the cytosol. Digalactosyl-diacylglycerol galactohydrolase (EC 3.2.1.22), encoded by ess:ATZ33_15330 or ssui:T15_0159 or ssq:SSUD9_1551.
- ATP + Glycerol <=> ADP + H+ + Glycerol-3-phosphate in the cytosol. ATP:glycerol 3-phosphotransferase (EC 2.7.1.30), encoded by ssb:SSUBM407_1156.
- Glycerol-3-phosphate + H2O => Glycerol + Phosphate in the cytosol. Sn-Glycerol-3-Phosphate Phosphohydrolase (EC 3.1.3.21), encoded by jte:ASJ30_01335.

Genes: ssb:SSUBM407_1156, ssk:SSUD12_0686, cce:Ccel_3207, orn:DV701_17895, ssb:SSUBM407_0765, ess:ATZ33_15330, ssui:T15_0159, ssq:SSUD9_1551, jte:ASJ30_01335, pma:Pro_1819